# Glycosphingolipid biosynthesis - ganglio series - Cyprinus carpio (common carp)
KEGG pathway ccar00604
Organism: Cyprinus carpio (common carp) (Eukaryotes > Animals > Fishes > Cypriniformes)
The steps and any description are KEGG's general ones. This genome's genes are matched to them by orthology.
Class: Metabolism > Glycan biosynthesis and metabolism

Glycosphingolipid biosynthesis, ganglio series, LacCer => GT3 (module M00069, complete in this genome)
(1) Lactosylceramide => GM3. CMP-N-acetylneuraminate + Lactosylceramide <=> CMP + GM3 (R05937, EC 2.4.3.9). Catalysed by lactosylceramide alpha-2,3-sialyltransferase (sialyltransferase 9): 109045093, st3gal5 (109047824).
(2) GM3 => GD3. CMP-N-acetylneuraminate + GM3 <=> CMP + GD3 (R05940, EC 2.4.3.8). Catalysed by alpha-N-acetylneuraminate alpha-2,8-sialyltransferase (sialyltransferase 8A): 109045336, 109066147.
(3) GD3 => GT3. CMP-N-acetylneuraminate + GD3 <=> CMP + GT3 (R05947, EC 2.4.3.8). Catalysed by alpha-N-acetyl-neuraminate alpha-2,8-sialyltransferase (sialyltransferase 8E): 109045962, st8sia5 (109045964); alpha-N-acetylneuraminate alpha-2,8-sialyltransferase (sialyltransferase 8A): 109045336, 109066147.

Further reactions
* Lactosylceramide => GA2. UDP-N-acetyl-D-galactosamine + Lactosylceramide <=> UDP + GA2 (R05938, EC 2.4.1.92). Catalysed by (N-Acetylneuraminyl)-galactosylglucosylceramide N-acetylgalactosaminyltransferase: 109047493, b4galnt1a (109056959), 109062212, 109062280, 109062741, 109064114, 109076424.
* GA2 => Asialo-GM1. UDP-D-galactose + GA2 <=> UDP + Asialo-GM1 (R05956, EC 2.4.1.62). Catalysed by ganglioside galactosyltransferase: 109078046, b3galt4 (109078053), b3galt4 (109078403).
* Asialo-GM1 => GM1b. CMP-N-acetylneuraminate + Asialo-GM1 <=> CMP + GM1b (R05957, EC 2.4.3.2). Catalysed by beta-galactoside alpha-2,3-sialyltransferase (sialyltransferase 4A): 122140611; beta-galactoside alpha-2,3-sialyltransferase (sialyltransferase 4B): st3gal2 (109108738), 109109348.
* GM1b => GD1c. CMP-N-acetylneuraminate + GM1b <=> CMP + GD1c (R05958). Catalysed by alpha-N-acetyl-neuraminate alpha-2,8-sialyltransferase (sialyltransferase 8E): 109045962, st8sia5.
* GM1b => GD1a. CMP-N-acetylneuraminate + GM1b <=> CMP + GD1a (R05959, EC 2.4.3.7). Catalysed by N-acetylgalactosaminide alpha-2,6-sialyltransferase (sialyltransferase 7C): st6galnac3 (109053454), 109072017, st6galnac3 (109103371); N-acetylgalactosaminide alpha-2,6-sialyltransferase (sialyltransferase 7D): st6galnac4 (109062816); N-acetylgalactosaminide alpha-2,6-sialyltransferase (sialyltransferase 7E): st6galnac5a (109080532), 109104697, 122134249; N-acetylgalactosaminide alpha-2,6-sialyltransferase (sialyltransferase 7F): st6galnac6 (109085487).
* GM3 => GM2. UDP-N-acetyl-D-galactosamine + GM3 <=> UDP + GM2 (R05939, EC 2.4.1.92). Catalysed by (N-Acetylneuraminyl)-galactosylglucosylceramide N-acetylgalactosaminyltransferase: 109047493, b4galnt1a, 109062212, 109062280, 109062741, 109064114, 109076424.
* GM2 => GM1. UDP-D-galactose + GM2 <=> UDP + GM1 (R05941, EC 2.4.1.62). Catalysed by ganglioside galactosyltransferase: 109078046, b3galt4.
* GM1 => GD1a. CMP-N-acetylneuraminate + GM1 <=> CMP + GD1a (R05942, EC 2.4.3.2). Catalysed by beta-galactoside alpha-2,3-sialyltransferase (sialyltransferase 4A): 122140611; beta-galactoside alpha-2,3-sialyltransferase (sialyltransferase 4B): st3gal2, 109109348.
* GD1a => GT1a. CMP-N-acetylneuraminate + GD1a <=> CMP + GT1a (R05943, EC 2.4.3.-). Catalysed by alpha-N-acetyl-neuraminate alpha-2,8-sialyltransferase (sialyltransferase 8E): 109045962, st8sia5.
* GD1a => GT1aalpha. CMP-N-acetylneuraminate + GD1a <=> CMP + GT1aalpha (R05945). Catalysed by N-acetylgalactosaminide alpha-2,6-sialyltransferase (sialyltransferase 7F): st6galnac6.
* GM1 => GM2. GM1 + H2O <=> GM2 + D-Galactose (R06010, EC 3.2.1.23). Catalysed by beta-galactosidase: glb1 (109045600).
* GM2 => GM3. GM2 + H2O <=> GM3 + N-Acetyl-D-galactosamine (R06004, EC 3.2.1.52). Catalysed by hexosaminidase: 109065441, hexb (109067062), 109069528, 109070300, hexa (109070343).
* GD3 => GD2. UDP-N-acetyl-D-galactosamine + GD3 <=> UDP + GD2 (R05946, EC 2.4.1.92). Catalysed by (N-Acetylneuraminyl)-galactosylglucosylceramide N-acetylgalactosaminyltransferase: 109047493, b4galnt1a, 109062212, 109062280, 109062741, 109064114, 109076424.
* GD2 => GD1b. UDP-D-galactose + GD2 <=> UDP + GD1b (R05948, EC 2.4.1.62). Catalysed by ganglioside galactosyltransferase: 109078046, b3galt4.
* GD1b => GT1b. CMP-N-acetylneuraminate + GD1b <=> CMP + GT1b (R05949, EC 2.4.3.2). Catalysed by beta-galactoside alpha-2,3-sialyltransferase (sialyltransferase 4A): 122140611; beta-galactoside alpha-2,3-sialyltransferase (sialyltransferase 4B): st3gal2, 109109348.
* GT1b => GQ1b. CMP-N-acetylneuraminate + GT1b <=> CMP + GQ1b (R05950, EC 2.4.99.-). Catalysed by alpha-N-acetyl-neuraminate alpha-2,8-sialyltransferase (sialyltransferase 8E): 109045962, st8sia5.
* GT1b => GQ1balpha. CMP-N-acetylneuraminate + GT1b <=> CMP + GQ1balpha (R05951). Catalysed by N-acetylgalactosaminide alpha-2,6-sialyltransferase (sialyltransferase 7F): st6galnac6.
* GT3 => GT2. UDP-N-acetyl-D-galactosamine + GT3 <=> UDP + GT2 (R05952, EC 2.4.1.92). Catalysed by (N-Acetylneuraminyl)-galactosylglucosylceramide N-acetylgalactosaminyltransferase: 109047493, b4galnt1a, 109062212, 109062280, 109062741, 109064114, 109076424.
* GT2 => GT1c. UDP-D-galactose + GT2 <=> UDP + GT1c (R05953, EC 2.4.1.62). Catalysed by ganglioside galactosyltransferase: 109078046, b3galt4.

Other genes on the map
* slc33a1 (109109132): LOW QUALITY PROTEIN: acetyl-coenzyme A transporter 1-like [K03372; EC 2.3.1.-]
* 109110234: acetyl-coenzyme A transporter 1-like isoform X1 [K03372; EC 2.3.1.-]

Modules complete in this genome
* Glycosphingolipid biosynthesis, ganglio series, LacCer => GT3 (M00069)
